Glycolysis in Thalassiosira pseudonana

Class: Carbohydrate degradation. Proteins placed by automatic annotation (unreviewed entries).

Sub-pathway: D-glyceraldehyde 3-phosphate and glycerone phosphate from D-glucose
Step 2 of 4: glucose-6-phosphate isomerase (EC 5.3.1.9). Genes: GPI3 (THAPSDRAFT_39973, B8BYC8), pgi (THAPSDRAFT_270301, B8C0P8), GPI1 (THAPSDRAFT_38266, B8LDA5)
  alpha-D-glucose 6-phosphate = beta-D-fructose 6-phosphate [RHEA:11816]
Step 3 of 4: diphosphate--fructose-6-phosphate 1-phosphotransferase (EC 2.7.1.90). Genes: PFK2 (THAPSDRAFT_22213, B8BZ41)
  beta-D-fructose 6-phosphate + diphosphate = beta-D-fructose 1,6-bisphosphate + phosphate + H(+) [RHEA:13613]
Step 3 of 4: 6-phosphofructokinase (EC 2.7.1.11). Genes: PFK1 (THAPSDRAFT_31232, B8BQP1)
  beta-D-fructose 6-phosphate + ATP = beta-D-fructose 1,6-bisphosphate + ADP + H(+) [RHEA:16109]
Step 4 of 4: fructose-bisphosphate aldolase (EC 4.1.2.13). Genes: ALDO2 (THAPSDRAFT_21748, B8BXS1), THAPSDRAFT_270396 (B8C0L7), THAPSDRAFT_270288 (B8C631)
  beta-D-fructose 1,6-bisphosphate = D-glyceraldehyde 3-phosphate + dihydroxyacetone phosphate [RHEA:14729]

Sub-pathway: D-glyceraldehyde 3-phosphate from glycerone phosphate
Step 1 of 1: triose-phosphate isomerase (EC 5.3.1.1). Genes: TPI2 (THAPS_30380, B5YLS7), tpi (THAPS_7229, B5YNQ0), TPI1 (THAPSDRAFT_40958, B8C5E1), TPI3 (THAPSDRAFT_36462, B8C8U5)
  D-glyceraldehyde 3-phosphate = dihydroxyacetone phosphate [RHEA:18585]

Sub-pathway: pyruvate from D-glyceraldehyde 3-phosphate
Step 1 of 5: glyceraldehyde-3-phosphate dehydrogenase (phosphorylating) (EC 1.2.1.12); glyceraldehyde-3-phosphate dehydrogenase (NAD(P)(+)) (phosphorylating) (EC 1.2.1.59). Genes: GAPD1 (THAPSDRAFT_31383, B8BQU2), gapC3 (THAPSDRAFT_28241, B8C247), GAPD4 (THAPSDRAFT_28334, B8C303)
  D-glyceraldehyde 3-phosphate + phosphate + NAD(+) = (2R)-3-phospho-glyceroyl phosphate + NADH + H(+) [RHEA:10300]
Step 1 of 5: glyceraldehyde-3-phosphate dehydrogenase (phosphorylating) (EC 1.2.1.12); glyceraldehyde-3-phosphate dehydrogenase (NAD(P)(+)) (phosphorylating) (EC 1.2.1.59). Genes: GAPD2 (THAPSDRAFT_35816, B8C783)
  D-glyceraldehyde 3-phosphate + phosphate + NAD(+) = (2R)-3-phospho-glyceroyl phosphate + NADH + H(+) [RHEA:10300]
  D-glyceraldehyde 3-phosphate + phosphate + NADP(+) = (2R)-3-phospho-glyceroyl phosphate + NADPH + H(+) [RHEA:10296]
Step 2 of 5: phosphoglycerate kinase (EC 2.7.2.3). Genes: THAPS_270304 (B5YN92), PGK1 (THAPSDRAFT_39901, B8BXW2), PGK4 (THAPSDRAFT_269057, B8C5I9), PGK5 (THAPSDRAFT_25116, B8LCF8), PGK3 (THAPSDRAFT_42577, B8LCH6)
  (2R)-3-phosphoglycerate + ATP = (2R)-3-phospho-glyceroyl phosphate + ADP [RHEA:14801]
Step 5 of 5: pyruvate kinase (EC 2.7.1.40). Genes: THAPSDRAFT_31810 (B8BVN3), PYK1 (THAPSDRAFT_40393, B8BZT6), PYK2 (THAPSDRAFT_22345, B8BZT7), PYK4 (THAPSDRAFT_264583, B8LD52)
  pyruvate + ATP = phosphoenolpyruvate + ADP + H(+) [RHEA:18157]

Not placed at a step:
Other members. Genes: ENO1 (THAPSDRAFT_40391, B8BZT5), THAPSDRAFT_4875 (B8C0J6), ENO2 (THAPSDRAFT_40771, B8C355), ALDO4 (THAPSDRAFT_11761, B8CFH1)
